L-tyrosine biosynthesis in Pseudolactococcus plantarum

Class: Amino-acid biosynthesis. Proteins placed by automatic annotation (unreviewed entries).

Sub-pathway: (4-hydroxyphenyl)pyruvate from prephenate (NAD(+) route)
Step 1 of 1: prephenate dehydrogenase (EC 1.3.1.12). Genes: RU87_GL001597 (A0A2A5RZW0)
  prephenate + NAD(+) = 3-(4-hydroxyphenyl)pyruvate + CO2 + NADH [RHEA:13869]
